Gluconeogenesis in Catenisphaera adipataccumulans

Class: Carbohydrate biosynthesis. Proteins placed by automatic annotation (unreviewed entries).

Member: glucose-6-phosphate isomerase (EC 5.3.1.9). Genes: pgi (HNQ47_000492, A0A7W8CVR0)
  alpha-D-glucose 6-phosphate = beta-D-fructose 6-phosphate [RHEA:11816]
Member: triose-phosphate isomerase (EC 5.3.1.1). Genes: tpiA (HNQ47_000026, A0A7W8CUX2)
  D-glyceraldehyde 3-phosphate = dihydroxyacetone phosphate [RHEA:18585]
Member: phosphoenolpyruvate carboxykinase (ATP) (EC 4.1.1.49). Genes: pckA (HNQ47_001099, A0A7W8CZA1)
  oxaloacetate + ATP = phosphoenolpyruvate + ADP + CO2 [RHEA:18617]
Member: L-serine ammonia-lyase (EC 4.3.1.17). Genes: HNQ47_001952 (A0A7W8D0T7)
  L-serine = pyruvate + NH4(+) [RHEA:19169]
Member: pyruvate carboxylase (EC 6.4.1.1). Genes: HNQ47_001608 (A0A7W8CZZ6)
  hydrogencarbonate + pyruvate + ATP = oxaloacetate + ADP + phosphate + H(+) [RHEA:20844]
